Chorismate biosynthesis in Hyphomicrobium album

Class: Metabolic intermediate biosynthesis. Proteins placed by automatic annotation (unreviewed entries).

Sub-pathway: chorismate from D-erythrose 4-phosphate and phosphoenolpyruvate
Step 2 of 7: 3-dehydroquinate synthase (EC 4.2.3.4). Genes: aroB (GIW81_18420, A0A6I3KP67)
  7-phospho-2-dehydro-3-deoxy-D-arabino-heptonate = 3-dehydroquinate + phosphate [RHEA:21968]
Step 3 of 7: 3-dehydroquinate dehydratase (EC 4.2.1.10). Genes: aroQ (GIW81_06555, A0A6I3KJ30)
  3-dehydroquinate = 3-dehydroshikimate + H2O [RHEA:21096]
Step 4 of 7: shikimate dehydrogenase (NADP(+)) (EC 1.1.1.25). Genes: aroE (GIW81_11430, A0A6I3KMF7)
  shikimate + NADP(+) = 3-dehydroshikimate + NADPH + H(+) [RHEA:17737]
Step 5 of 7: shikimate kinase (EC 2.7.1.71). Genes: aroK (GIW81_18415, A0A6I3KPT5)
  shikimate + ATP = 3-phosphoshikimate + ADP + H(+) [RHEA:13121]
Step 6 of 7: 3-phosphoshikimate 1-carboxyvinyltransferase (EC 2.5.1.19). Genes: aroA (GIW81_08000, A0A6I3KKK6)
  3-phosphoshikimate + phosphoenolpyruvate = 5-O-(1-carboxyvinyl)-3-phosphoshikimate + phosphate [RHEA:21256]
Step 7 of 7: chorismate synthase (EC 4.2.3.5). Genes: aroC (GIW81_15955, A0A6I3KL20)
  5-O-(1-carboxyvinyl)-3-phosphoshikimate = chorismate + phosphate [RHEA:21020]
